4-aminobutanoate degradation in Rhynchosporium graminicola

Class: Amino-acid degradation. Proteins placed by automatic annotation (unreviewed entries).

Member: succinate-semialdehyde dehydrogenase (NAD(+)) (EC 1.2.1.24); succinate-semialdehyde dehydrogenase [NAD(P)(+)] (EC 1.2.1.16); succinate-semialdehyde dehydrogenase (NADP(+)) (EC 1.2.1.79). Genes: RCO7_07801 (A0A1E1K531)
  succinate semialdehyde + NAD(+) + H2O = succinate + NADH + 2 H(+) [RHEA:13217]
  succinate semialdehyde + NADP(+) + H2O = succinate + NADPH + 2 H(+) [RHEA:13213]
